A KEGG organism pathway
Organism: Corynebacterium propinquum (Prokaryotes > Bacteria > Actinomycetota > Corynebacterium)
The steps and any description are KEGG's general ones. This genome's genes are matched to them by orthology.

## Reactions
trans-3-Chloro-2-propene-1-ol => trans-3-Chloroallyl aldehyde. trans-3-Chloro-2-propene-1-ol + NAD+ <=> trans-3-Chloroallyl aldehyde + NADH + H+ (R05233, EC 1.1.1.1). Catalysed by alcohol dehydrogenase, propanol-preferring: adhP (I6I69_02040).
cis-3-Chloro-2-propene-1-ol => cis-3-Chloroallyl aldehyde. cis-3-Chloro-2-propene-1-ol + NAD+ <=> cis-3-Chloroallyl aldehyde + NADH + H+ (R05234, EC 1.1.1.1). Catalysed by alcohol dehydrogenase, propanol-preferring: adhP.

Name of this pathway: Chloroalkane and chloroalkene degradation - Corynebacterium propinquum
KEGG pathway cprp00625
Class: Metabolism > Xenobiotics biodegradation and metabolism
